EMBL GEMs Streptacidiphilus albus JL83: Phosphate and sulfur
Organism: Streptacidiphilus albus JL83
7 reactions and 1 gene.
The model file names no subsystems; reactions are grouped by the subsystem or pathway that their identifiers have in BiGG, VMH, KEGG or MetaCyc, so a group may be only a fragment of its pathway.

1. FMN dependent monooxygenase  ethanesulfonate (FDMO1)
   O2 + Ethanesulfonate + Flavin mononucleotide reduced -> Acetaldehyde + FMN + H+ + H2O + Sulfite  (cytosol)
   Genes: WP_034087192.1

2. FmnRD dependent monooxygenase  methanesulfonate (FDMO_1)
   Methanesulfonate + O2 + Flavin mononucleotide reduced -> Formaldehyde + FMN + H+ + H2O + Sulfite  (cytosol)
   Genes: WP_034087192.1

3. FMN dependent monooxygenase  butanesulfonate (FDMO2_1)
   O2 + Butanesulfonate + Flavin mononucleotide reduced -> Butanal + FMN + H+ + H2O + Sulfite  (cytosol)
   Genes: WP_034087192.1

4. FMN dependent monooxygenase  hexanesulfonate (FDMO3_1)
   O2 + Flavin mononucleotide reduced + Hexanesulfonate -> FMN + H+ + H2O + Sulfite + Hexanal  (cytosol)
   Genes: WP_034087192.1

5. FMN dependent monooxygenase  taurine (FDMO4_1)
   O2 + Taurine + Flavin mononucleotide reduced -> FMN + H+ + H2O + Sulfite + Aminoacetaldehyde  (cytosol)
   Genes: WP_034087192.1

6. FMN dependent monooxygenase  sulfoacetate (FDMO5_1)
   O2 + Flavin mononucleotide reduced + Sulfoacetate -> FMN + Glyoxylate + H+ + H2O + Sulfite  (cytosol)
   Genes: WP_034087192.1

7. FMN dependent monooxygenase  isethionate (FDMO6_1)
   O2 + Flavin mononucleotide reduced + Isethionate -> FMN + Glycolaldehyde + H+ + H2O + Sulfite  (cytosol)
   Genes: WP_034087192.1